Glycerolipid metabolism - Paramixta manurensis
KEGG pathway pmak00561
Organism: Paramixta manurensis (Prokaryotes > Bacteria > Enterobacteria > Paramixta)
Derived from the reference map by orthology, which does not show that the pathway is active here.
Class: Metabolism > Lipid metabolism

## Reactions
  sn-Glycerol 3-phosphate => 1-Acyl-sn-glycerol 3-phosphate. sn-Glycerol 3-phosphate + Acyl-CoA <=> 1-Acyl-sn-glycerol 3-phosphate + CoA (R00851, EC 2.3.1.15). Catalysed by glycerol-3-phosphate O-acyltransferase: PMPD1_4020.
  1-Acyl-sn-glycerol 3-phosphate => Phosphatidate. Phosphatidate + CoA <=> 1-Acyl-sn-glycerol 3-phosphate + Acyl-CoA (R02241, EC 2.3.1.51). Catalysed by 1-acyl-sn-glycerol-3-phosphate acyltransferase: PMPD1_0129, PMPD1_3787.
  Glycerol => sn-Glycerol 3-phosphate. ATP + Glycerol <=> ADP + sn-Glycerol 3-phosphate (R00847, EC 2.7.1.30). Catalysed by glycerol kinase: PMPD1_3461, PMPD1_3675, PMPD1_4117.
  Acyl phosphate + sn-Glycerol 3-phosphate => 1-Acyl-sn-glycerol 3-phosphate. Acyl phosphate + sn-Glycerol 3-phosphate <=> 1-Acyl-sn-glycerol 3-phosphate + Orthophosphate (R12241, EC 2.3.1.275). Catalysed by acyl phosphate:glycerol-3-phosphate acyltransferase: PMPD1_3815.
  1,2-Diacyl-sn-glycerol => Phosphatidate. ATP + 1,2-Diacyl-sn-glycerol <=> ADP + Phosphatidate (R02240, EC 2.7.1.107). Catalysed by diacylglycerol kinase (ATP): PMPD1_4019.
  Glycerol <=> Glycerone. Glycerol + NAD+ <=> Glycerone + NADH + H+ (R01034, EC 1.1.1.6). Catalysed by glycerol dehydrogenase: PMPD1_0578.
  Glycerone => Glycerone phosphate. Phosphoenolpyruvate + Glycerone <=> Pyruvate + Glycerone phosphate (R01012, EC 2.7.1.121). Catalysed by phosphoenolpyruvate---glycerone phosphotransferase subunit DhaK: PMPD1_2196, PMPD1_3214; phosphoenolpyruvate---glycerone phosphotransferase subunit DhaL: PMPD1_2195, PMPD1_3213.
  D-Glyceraldehyde <=> D-Glycerate. D-Glyceraldehyde + NAD+ + H2O <=> D-Glycerate + NADH + H+ (R01752, EC 1.2.1.3). Catalysed by aldehyde dehydrogenase (NAD+): PMPD1_0173.
  D-Glycerate => 2-Phospho-D-glycerate. D-Glycerate + ATP <=> 2-Phospho-D-glycerate + ADP (R08572, EC 2.7.1.165). Catalysed by glycerate 2-kinase: PMPD1_3547.
  Glycerol <=> D-Glyceraldehyde. Glycerol + NADP+ <=> D-Glyceraldehyde + NADPH + H+ (R01041, EC 1.1.1.2). Catalysed by alcohol dehydrogenase (NADP+): PMPD1_3458, PMPD1_4007.
  Acyl-[acyl-carrier protein] => Acyl phosphate. Acyl-[acyl-carrier protein] + Orthophosphate <=> Acyl phosphate + Acyl-carrier protein (R12240, EC 2.3.1.274). Catalysed by phosphate acyltransferase: PMPD1_1822.
